Type IV secretion system in Pelolinea submarina MO-CFX1

Genome GCF_003966975.1 (Chloroflexota); 1 of 18 orthologous groups present.

- VirD4, Type IV secretion/DNA transfer system ATPase VirD4/TraG/TraD (COG3505): Pelsub_RS06525 (WP_116224532.1, 477 aa)
Not found in this genome: VirB1 (COG6031), VirB2 (COG3838), VirB3 (COG3702), VirB4 (COG3451), VirB5 (COG6032), VirB6 (COG3704), VirB7 (COG6033), VirB8 (COG3736), VirB9 (COG3504), VirB10 (COG2948), VirB11 (COG0630), VirD2 (COG3843), VirJ (COG3946), TraF (COG4959), TrbD (COG5268), TrbF (COG3701), TrbL (COG3846)
